Siroheme biosynthesis in Paracellulophaga baltica

Class: Porphyrin-containing compound metabolism. Proteins placed by automatic annotation (unreviewed entries).

Sub-pathway: sirohydrochlorin from precorrin-2
Step 1 of 1: precorrin-2 dehydrogenase (EC 1.3.1.76). Genes: SAMN04487992_101338 (A0A1G7D3V3)
  precorrin-2 + NAD(+) = sirohydrochlorin + NADH + 2 H(+) [RHEA:15613]
